Isopentenyl diphosphate biosynthesis via DXP pathway in Thermoleptolyngbya sichuanensis A183

Class: Isoprenoid biosynthesis. Proteins placed by automatic annotation (unreviewed entries).

Sub-pathway: isopentenyl diphosphate from 1-deoxy-D-xylulose 5-phosphate
Step 1 of 6: 1-deoxy-D-xylulose-5-phosphate reductoisomerase (EC 1.1.1.267). Genes: dxr (HPC62_19045, A0A6M8BIK3)
  2-C-methyl-D-erythritol 4-phosphate + NADP(+) = 1-deoxy-D-xylulose 5-phosphate + NADPH + H(+) [RHEA:13717]
Step 2 of 6: 2-C-methyl-D-erythritol 4-phosphate cytidylyltransferase (EC 2.7.7.60). Genes: ispD (HPC62_20035, A0A6M8BE66)
  2-C-methyl-D-erythritol 4-phosphate + CTP + H(+) = 4-CDP-2-C-methyl-D-erythritol + diphosphate [RHEA:13429]
Step 3 of 6: 4-(cytidine 5'-diphospho)-2-C-methyl-D-erythritol kinase (EC 2.7.1.148). Genes: ispE (HPC62_12210, A0A6M8BDA8)
  4-CDP-2-C-methyl-D-erythritol + ATP = 4-CDP-2-C-methyl-D-erythritol 2-phosphate + ADP + H(+) [RHEA:18437]
Step 4 of 6: 2-C-methyl-D-erythritol 2,4-cyclodiphosphate synthase (EC 4.6.1.12). Genes: ispF (HPC62_13775, A0A6M8B9H0)
  4-CDP-2-C-methyl-D-erythritol 2-phosphate = 2-C-methyl-D-erythritol 2,4-cyclic diphosphate + CMP [RHEA:23864]
Step 5 of 6: (E)-4-hydroxy-3-methylbut-2-enyl-diphosphate synthase (ferredoxin) (EC 1.17.7.1). Genes: ispG (HPC62_19415, A0A6M8B9G7)
  (2E)-4-hydroxy-3-methylbut-2-enyl diphosphate + 2 oxidized [2Fe-2S]-[ferredoxin] + H2O = 2-C-methyl-D-erythritol 2,4-cyclic diphosphate + 2 reduced [2Fe-2S]-[ferredoxin] + H(+) [RHEA:26119]
Step 6 of 6: 4-hydroxy-3-methylbut-2-enyl diphosphate reductase (EC 1.17.7.4). Genes: ispH (HPC62_08045, A0A6M8BG69)
  isopentenyl diphosphate + 2 oxidized [2Fe-2S]-[ferredoxin] + H2O = (2E)-4-hydroxy-3-methylbut-2-enyl diphosphate + 2 reduced [2Fe-2S]-[ferredoxin] + 2 H(+) [RHEA:24488]
  dimethylallyl diphosphate + 2 oxidized [2Fe-2S]-[ferredoxin] + H2O = (2E)-4-hydroxy-3-methylbut-2-enyl diphosphate + 2 reduced [2Fe-2S]-[ferredoxin] + 2 H(+) [RHEA:24825]
